Organism: Nocardioides zhouii. Proteins placed by automatic annotation (unreviewed entries).

Sub-pathway: L-valine from pyruvate
Step 1 of 4: acetolactate synthase (EC 2.2.1.6). Genes: EUA94_06985 (A0A4Q2T2P1), ilvN (EUA94_06980, A0A4Q2T7F6)
  2 pyruvate + H(+) = (2S)-2-acetolactate + CO2 [RHEA:25249]
Step 2 of 4: ketol-acid reductoisomerase (NADP(+)) (EC 1.1.1.86); ketol-acid reductoisomerase [NAD(P)(+)] (EC 1.1.1.383). Genes: ilvC (EUA94_06975, A0A4Q2T4Q0)
  (2R)-2,3-dihydroxy-3-methylbutanoate + NADP(+) = (2S)-2-acetolactate + NADPH + H(+) [RHEA:22068]
  (2R,3R)-2,3-dihydroxy-3-methylpentanoate + NADP(+) = (S)-2-ethyl-2-hydroxy-3-oxobutanoate + NADPH + H(+) [RHEA:13493]
Step 3 of 4: dihydroxy-acid dehydratase (EC 4.2.1.9). Genes: ilvD (EUA94_07030, A0A4Q2T7G5)
  (2R,3R)-2,3-dihydroxy-3-methylpentanoate = (S)-3-methyl-2-oxopentanoate + H2O [RHEA:27694]
  (2R)-2,3-dihydroxy-3-methylbutanoate = 3-methyl-2-oxobutanoate + H2O [RHEA:24809]
Step 4 of 4: branched-chain-amino-acid transaminase (EC 2.6.1.42). Genes: EUA94_06860 (A0A4Q2T361)
  L-leucine + 2-oxoglutarate = 4-methyl-2-oxopentanoate + L-glutamate [RHEA:18321]
  L-valine + 2-oxoglutarate = 3-methyl-2-oxobutanoate + L-glutamate [RHEA:24813]
  L-isoleucine + 2-oxoglutarate = (S)-3-methyl-2-oxopentanoate + L-glutamate [RHEA:24801]

Pathway: L-valine biosynthesis (amino-acid biosynthesis) in Nocardioides zhouii.
